A KEGG organism pathway
Organism: Azospirillum argentinense (Prokaryotes > Bacteria > Alphaproteobacteria > Azospirillum)
The steps and any description are KEGG's general ones. This genome's genes are matched to them by orthology.

Reaction sequence 1
(1) Phosphoenolpyruvate + D-Erythrose 4-phosphate => 2-Dehydro-3-deoxy-D-arabino-heptonate 7-phosphate. Phosphoenolpyruvate + D-Erythrose 4-phosphate + H2O <=> 2-Dehydro-3-deoxy-D-arabino-heptonate 7-phosphate + Orthophosphate (R01826, EC 2.5.1.54). Catalysed by 3-deoxy-7-phosphoheptulonate synthase: D3093_03565.
(2) 2-Dehydro-3-deoxy-D-arabino-heptonate 7-phosphate => 3-Dehydroquinate. 2-Dehydro-3-deoxy-D-arabino-heptonate 7-phosphate <=> 3-Dehydroquinate + Orthophosphate (R03083, EC 4.2.3.4). Catalysed by 3-dehydroquinate synthase: D3093_07880.
(3) 3-Dehydroquinate <=> 3-Dehydroshikimate. 3-Dehydroquinate <=> 3-Dehydroshikimate + H2O (R03084, EC 4.2.1.10). Catalysed by 3-dehydroquinate dehydratase II: aroQ (D3093_06100).
(4) 3-Dehydroshikimate <=> Shikimate. Shikimate + NADP+ <=> 3-Dehydroshikimate + NADPH + H+ (R02413, EC 1.1.1.25). Catalysed by shikimate dehydrogenase: D3093_09880.
(5) Shikimate => Shikimate 3-phosphate. ATP + Shikimate <=> ADP + Shikimate 3-phosphate (R02412, EC 2.7.1.71). Catalysed by shikimate kinase: D3093_07875.
(6) Shikimate 3-phosphate <=> 5-O-(1-Carboxyvinyl)-3-phosphoshikimate. Phosphoenolpyruvate + Shikimate 3-phosphate <=> Orthophosphate + 5-O-(1-Carboxyvinyl)-3-phosphoshikimate (R03460, EC 2.5.1.19). Catalysed by 3-phosphoshikimate 1-carboxyvinyltransferase: aroA (D3093_08005).
(7) 5-O-(1-Carboxyvinyl)-3-phosphoshikimate => Chorismate. 5-O-(1-Carboxyvinyl)-3-phosphoshikimate <=> Chorismate + Orthophosphate (R01714, EC 4.2.3.5). Catalysed by chorismate synthase: D3093_04865.

Reaction sequence 2
(1) Chorismate => Anthranilate. Chorismate + Ammonia <=> Anthranilate + Pyruvate + H2O (R00985, EC 4.1.3.27). Catalysed by anthranilate synthase component I: D3093_01410; anthranilate synthase component II: D3093_01385; anthranilate synthase: D3093_00330. Alternatively: Chorismate + L-Glutamine <=> Anthranilate + Pyruvate + L-Glutamate (R00986, EC 4.1.3.27). Catalysed by anthranilate synthase component I: D3093_01410; anthranilate synthase component II: D3093_01385; anthranilate synthase: D3093_00330.
(2) Anthranilate <=> N-(5-Phospho-D-ribosyl)anthranilate. N-(5-Phospho-D-ribosyl)anthranilate + Diphosphate <=> Anthranilate + 5-Phospho-alpha-D-ribose 1-diphosphate (R01073, EC 2.4.2.18). Catalysed by anthranilate phosphoribosyltransferase: trpD (D3093_01380).
(3) N-(5-Phospho-D-ribosyl)anthranilate <=> 1-(2-Carboxyphenylamino)-1-deoxy-D-ribulose 5-phosphate (R03509, EC 5.3.1.24). Catalysed by phosphoribosylanthranilate isomerase: D3093_07955.
(4) 1-(2-Carboxyphenylamino)-1-deoxy-D-ribulose 5-phosphate <=> Indoleglycerol phosphate. 1-(2-Carboxyphenylamino)-1-deoxy-D-ribulose 5-phosphate <=> Indoleglycerol phosphate + CO2 + H2O (R03508, EC 4.1.1.48). Catalysed by indole-3-glycerol phosphate synthase: trpC (D3093_01375).
(5) Indoleglycerol phosphate <=> L-Tryptophan. L-Serine + Indoleglycerol phosphate <=> L-Tryptophan + D-Glyceraldehyde 3-phosphate + H2O (R02722, EC 4.2.1.20). Catalysed by tryptophan synthase alpha chain: D3093_08445; tryptophan synthase beta chain: trpB (D3093_08450).

Reaction sequence 3 (genes listed for only part of it)
(1) Chorismate <=> Prephenate (R01715, EC 5.4.99.5). Catalysed by chorismate mutase / prephenate dehydratase: D3093_14745.
(2) Prephenate => L-Arogenate. Reaction R01731. No gene is listed for this step.
(3) L-Arogenate => L-Tyrosine. L-Arogenate + NAD+ <=> L-Tyrosine + CO2 + NADH + H+ (R00732, EC 1.3.1.43). Catalysed by cyclohexadieny/prephenate dehydrogenase: D3093_14755.

Further reactions
Prephenate => Phenylpyruvate. Prephenate <=> Phenylpyruvate + H2O + CO2 (R01373, EC 4.2.1.51). Catalysed by prephenate dehydratase: D3093_07235; chorismate mutase / prephenate dehydratase: D3093_14745.
Phenylpyruvate <=> L-Phenylalanine. L-Phenylalanine + 2-Oxoglutarate <=> Phenylpyruvate + L-Glutamate (R00694, EC 2.6.1.1, 2.6.1.9). Catalysed by aspartate aminotransferase: D3093_12210; histidinol-phosphate aminotransferase: D3093_02605, D3093_14750.
Prephenate <=> 3-(4-Hydroxyphenyl)pyruvate. Prephenate + NAD+ <=> 3-(4-Hydroxyphenyl)pyruvate + CO2 + NADH + H+ (R01728, EC 1.3.1.12). Catalysed by cyclohexadieny/prephenate dehydrogenase: D3093_14755.
3-(4-Hydroxyphenyl)pyruvate <=> L-Tyrosine. L-Tyrosine + 2-Oxoglutarate <=> 3-(4-Hydroxyphenyl)pyruvate + L-Glutamate (R00734, EC 2.6.1.1, 2.6.1.9). Catalysed by aspartate aminotransferase: D3093_12210; histidinol-phosphate aminotransferase: D3093_02605, D3093_14750.
L-Arogenate => L-Phenylalanine. L-Arogenate <=> L-Phenylalanine + H2O + CO2 (R00691, EC 4.2.1.51). Catalysed by prephenate dehydratase: D3093_07235; chorismate mutase / prephenate dehydratase: D3093_14745.
Indoleglycerol phosphate <=> Indole. Indoleglycerol phosphate <=> Indole + D-Glyceraldehyde 3-phosphate (R02340, EC 4.2.1.20). Catalysed by tryptophan synthase alpha chain: D3093_08445; tryptophan synthase beta chain: trpB.
Indole => L-Tryptophan. L-Serine + Indole <=> L-Tryptophan + H2O (R00674, EC 4.2.1.20). Catalysed by tryptophan synthase alpha chain: D3093_08445; tryptophan synthase beta chain: trpB.

Name of this pathway: Phenylalanine, tyrosine and tryptophan biosynthesis - Azospirillum argentinense
KEGG pathway aare00400
Class: Metabolism > Amino acid metabolism

Modules complete in this genome
Shikimate pathway, phosphoenolpyruvate + erythrose-4P => chorismate (M00022)
Tryptophan biosynthesis, chorismate => tryptophan (M00023)
